Arginine and proline metabolism - Mycoplasma phocae
KEGG pathway mpho00330
Organism: Mycoplasma phocae (Prokaryotes > Bacteria > Mycoplasmatota > Metamycoplasma)
Derived from the reference map by orthology, which does not show that the pathway is active here.
Class: Metabolism > Amino acid metabolism

Reactions
* N4-Acetylaminobutanal => 4-Acetamidobutanoate. N4-Acetylaminobutanal + NAD+ + H2O <=> 4-Acetamidobutanoate + NADH + H+ (R05050, EC 1.2.1.3). Catalysed by aldehyde dehydrogenase (NAD+): DA803_01720.
* 4-Aminobutyraldehyde => 4-Aminobutanoate. 4-Aminobutyraldehyde + NADP+ + H2O <=> 4-Aminobutanoate + NADPH + H+ (R01986, EC 1.2.1.3). Catalysed by aldehyde dehydrogenase (NAD+): DA803_01720.
* 4-Aminobutyraldehyde => 4-Aminobutanoate. 4-Aminobutyraldehyde + NAD+ + H2O <=> 4-Aminobutanoate + NADH + H+ (R02549, EC 1.2.1.3). Catalysed by aldehyde dehydrogenase (NAD+): DA803_01720.
* Peptide => L-Proline. Peptide + H2O <=> L-Proline + Peptide (R00135, EC 3.4.11.5). Catalysed by proline iminopeptidase: pip (DA803_03135).
